Organism: Phyllostachys edulis
Source: MapMan bin assignment (PLAZA 5.0)

Genes assigned to this bin (4):
PH02Gene39047, PH02Gene39048, PH02Gene45139, PH02Gene48485

MapMan bin: Multi-process regulation > UPR (Unfolded Protein Response) signalling > IRE1-bZIP60 pathway > bifunctional protein kinase and ribonuclease (IRE1)
Identifier: 27.11.1.1
Parent bin: Multi-process regulation > UPR (Unfolded Protein Response) signalling > IRE1-bZIP60 pathway
